Organism: Rattus norvegicus (translated from human by orthology)
Evidence: text mining, prediction, high-throughput screens or automatic expansion of pathway diagrams; not curated as such by hand

Text-mined or predicted regulation:
1. Transcription factors without a cited paper, each regulates transcription of [this gene product]: A0A8I5ZMQ8, E2f4, Egr1, Esr1, Fos, Gata2, Gata3, Hnf4a, Mitf, Spi1, Tfap2c [PAZAR, DoRothEA confidence D]; Kmt2a [ReMap, DoRothEA confidence D]

Target: A6JN89
Identifier: A6JN89